Pathway: Nonribosomal peptide structures - Novosphingobium aromaticivorans
KEGG pathway nar01054
Organism: Novosphingobium aromaticivorans (Prokaryotes > Bacteria > Alphaproteobacteria > Novosphingobium)
Genes are placed on KEGG's reference pathway by orthology. The organism may not use every step.
Class: Metabolism > Metabolism of terpenoids and polyketides

Genes:
Saro_1847: Aspartate racemase [K01779; EC 5.1.1.13]
